Organism: Aliterella atlantica CENA595. Proteins placed by automatic annotation (unreviewed entries).

Member: glutathione gamma-glutamate hydrolase (EC 3.4.19.13); gamma-glutamyltransferase (EC 2.3.2.2). Genes: UH38_05195 (A0A0D8ZW09)
  glutathione + H2O = L-cysteinylglycine + L-glutamate [RHEA:28807]
  an N-terminal (5-L-glutamyl)-[peptide] + an alpha-amino acid = 5-L-glutamyl amino acid + an N-terminal L-alpha-aminoacyl-[peptide] [RHEA:23904]
  an S-substituted glutathione + H2O = an S-substituted L-cysteinylglycine + L-glutamate [RHEA:59468]
Member: glutathione gamma-glutamate hydrolase (EC 3.4.19.13); gamma-glutamyltransferase (EC 2.3.2.2). Genes: UH38_13410 (A0A0D8ZRD4)
  an S-substituted glutathione + H2O = an S-substituted L-cysteinylglycine + L-glutamate [RHEA:59468]
  an N-terminal (5-L-glutamyl)-[peptide] + an alpha-amino acid = 5-L-glutamyl amino acid + an N-terminal L-alpha-aminoacyl-[peptide] [RHEA:23904]
  glutathione + H2O = L-cysteinylglycine + L-glutamate [RHEA:28807]

Pathway: glutathione metabolism (sulfur metabolism) in Aliterella atlantica CENA595.
